Secondary metabolism > terpenoids > mevalonate pathway > mevalonate kinase
Fragaria vesca, MapMan bin assignment (PLAZA 5.0)

Identifier: 9.1.1.4
Parent bin: Secondary metabolism > terpenoids > mevalonate pathway

Genes assigned to this bin (1):
- FvH4_6g05650
